Nucleotide Salvage Pathway in Nitratireductor pacificus pht 3B
Subsystem of EMBL GEMs Nitratireductor pacificus pht 3B, a genome-scale metabolic model of Nitratireductor pacificus pht 3B. It holds 104 reactions and 66 genes.
The model file names no subsystems; reactions are grouped by the subsystem or pathway that their identifiers have in BiGG, VMH, KEGG or MetaCyc, so a group may be only a fragment of its pathway.

1. 2',3'-cyclic-nucleotide phosphodiesterase (UMP) (periplasm), EC 3.1.4.16
   2',3'-Cyclic UMP + H2O => 3'-UMP + H+  (periplasm)
   Genes: WP_008593342.1

2. 3'-nucleotidase (UMP) (periplasm), EC 3.1.3.6
   3'-UMP + H2O => Phosphate + Uridine  (periplasm)
   Genes: WP_008593342.1

3. 2',3'-cyclic-nucleotide phosphodiesterase (CMP) (periplasm), EC 3.1.4.16
   2',3'-Cyclic CMP + H2O => 3'-cmp + H+  (periplasm)
   Genes: WP_008593342.1

4. 3'-nucleotidase (CMP) (periplasm), EC 3.1.3.6
   3'-cmp + H2O => Cytidine + Phosphate  (periplasm)
   Genes: WP_008593342.1

5. 2',3'-cyclic-nucleotide phosphodiesterase (AMP) (periplasm), EC 3.1.4.16
   2',3'-Cyclic AMP + H2O => 3'-AMP + H+  (periplasm)
   Genes: WP_008593342.1

6. 3'-nucleotidase (AMP) (periplasm), EC 3.1.3.6
   3'-AMP + H2O => Adenosine + Phosphate  (periplasm)
   Genes: WP_008593342.1

7. 2',3'-cyclic-nucleotide phosphodiesterase (GMP) (periplasm), EC 3.1.4.16
   2',3'-Cyclic GMP + H2O => 3'-GMP + H+  (periplasm)
   Genes: WP_008593342.1

8. 3'-nucleotidase (GMP) (periplasm), EC 3.1.3.6
   3'-GMP + H2O => Guanosine + Phosphate  (periplasm)
   Genes: WP_008593342.1

9. Adenylate kinase, EC 2.7.4.3
   AMP + ATP <=> 2 ADP  (cytosol)
   Genes: WP_008597539.1

10. Adentylate kinase (GTP), EC 2.7.4.4
   AMP + GTP <=> ADP + GDP  (cytosol)
   Genes: WP_008597539.1

11. Adenylate cyclase, EC 4.6.1.1
   ATP => CAMP + Diphosphate  (cytosol)

12. 3',5'-cyclic-nucleotide phosphodiesterase, EC 3.1.4.53
   CAMP + H2O => AMP + H+  (cytosol)
   Genes: WP_008598269.1 or WP_008599242.1

13. AMP nucleosidase, EC 3.2.2.4
   AMP + H2O => Adenine + Alpha-D-Ribose 5-phosphate  (cytosol)
   Genes: WP_040676866.1

14. Adenine deaminase, EC 3.5.4.2
   Adenine + H+ + H2O => Hypoxanthine + Ammonium  (cytosol)
   Genes: WP_081582691.1

15. Hypoxanthine dehydrogenase, EC 1.17.1.4
   H2O + Hypoxanthine + Nicotinamide adenine dinucleotide => H+ + Nicotinamide adenine dinucleotide - reduced + Xanthine  (cytosol)
   Genes: WP_008593160.1 or WP_008595897.1 or WP_008598135.1 or (WP_008597594.1 and WP_008597595.1)

16. Purine-nucleoside phosphorylase (Xanthosine), EC 2.4.2.1
   Phosphate + Xanthosine <=> Alpha-D-Ribose 1-phosphate + Xanthine  (cytosol)
   Genes: WP_008595507.1 or WP_008596267.1

17. Purine-nucleoside phosphorylase (Adenosine), EC 2.4.2.1
   Adenosine + Phosphate <=> Adenine + Alpha-D-Ribose 1-phosphate  (cytosol)
   Genes: WP_008595507.1 or WP_008596267.1

18. Adenine phosphoribosyltransferase, EC 2.4.2.8
   Adenine + 5-Phospho-alpha-D-ribose 1-diphosphate => AMP + Diphosphate  (cytosol)
   Genes: WP_008598112.1 or WP_008598827.1

19. Purine-nucleoside phosphorylase (Deoxyadenosine), EC 2.4.2.1
   Deoxyadenosine + Phosphate <=> 2-Deoxy-D-ribose 1-phosphate + Adenine  (cytosol)
   Genes: WP_008595507.1 or WP_008596267.1

20. Deoxyuridine phosphorylase, EC 2.4.2.4
   Deoxyuridine + Phosphate <=> 2-Deoxy-D-ribose 1-phosphate + Uracil  (cytosol)
   Genes: WP_008595507.1 or WP_040677352.1

21. Purine-nucleoside phosphorylase (Deoxyguanosine), EC 2.4.2.4
   Deoxyguanosine + Phosphate <=> 2-Deoxy-D-ribose 1-phosphate + Guanine  (cytosol)
   Genes: WP_008595507.1 or WP_008596267.1

22. Purine-nucleoside phosphorylase (Deoxyinosine), EC 2.4.2.4
   Deoxyinosine + Phosphate <=> 2-Deoxy-D-ribose 1-phosphate + Hypoxanthine  (cytosol)
   Genes: WP_008595507.1 or WP_008596267.1

23. Thymidine phosphorylase, EC 2.4.2.4
   Phosphate + Thymidine <=> 2-Deoxy-D-ribose 1-phosphate + Thymine  (cytosol)
   Genes: WP_040677352.1

24. Hypoxanthine phosphoribosyltransferase (Hypoxanthine), EC 2.4.2.8
   Hypoxanthine + 5-Phospho-alpha-D-ribose 1-diphosphate => IMP + Diphosphate  (cytosol)
   Genes: WP_008593289.1 or WP_008598112.1

25. 5'-nucleotidase (IMP), EC 3.1.3.5
   H2O + IMP => Inosine + Phosphate  (cytosol)
   Genes: WP_008599161.1 or WP_040677384.1

26. Inosine hydrolase, EC 3.2.2.8
   H2O + Inosine => Hypoxanthine + D-Ribose  (cytosol)
   Genes: WP_008594762.1

27. Purine-nucleoside phosphorylase (Inosine), EC 2.4.2.15
   Inosine + Phosphate <=> Hypoxanthine + Alpha-D-Ribose 1-phosphate  (cytosol)
   Genes: WP_008595507.1 or WP_008596267.1

28. Purine-nucleoside phosphorylase (Guanosine), EC 2.4.2.15
   Guanosine + Phosphate <=> Guanine + Alpha-D-Ribose 1-phosphate  (cytosol)
   Genes: WP_008595507.1 or WP_008596267.1

29. Guanine deaminase, EC 3.5.4.3
   Guanine + H+ + H2O => Ammonium + Xanthine  (cytosol)
   Genes: WP_008597590.1 or WP_008597770.1

30. Xanthine dehydrogenase, EC 1.17.1.4
   H2O + Nicotinamide adenine dinucleotide + Xanthine => H+ + Nicotinamide adenine dinucleotide - reduced + Urate  (cytosol)
   Genes: WP_008593084.1 or WP_008593160.1 or WP_008595897.1 or WP_008598135.1 or (WP_008597594.1 and WP_008597595.1)

31. Xanthine phosphoribosyltransferase, EC 2.4.2.8
   5-Phospho-alpha-D-ribose 1-diphosphate + Xanthine => Diphosphate + Xanthosine 5'-phosphate  (cytosol)
   Genes: WP_008593289.1 or WP_008598112.1

32. 5'-nucleotidase (XMP), EC 3.1.3.5
   H2O + Xanthosine 5'-phosphate => Phosphate + Xanthosine  (cytosol)
   Genes: WP_008593342.1 or WP_008599161.1 or WP_040677384.1

33. Xanthosine hydrolase, EC 3.2.2.1
   H2O + Xanthosine => D-Ribose + Xanthine  (cytosol)
   Genes: WP_008594762.1

34. Guanine phosphoribosyltransferase, EC 2.4.2.8
   Guanine + 5-Phospho-alpha-D-ribose 1-diphosphate => GMP + Diphosphate  (cytosol)
   Genes: WP_008593289.1 or WP_008598112.1

35. Guanylate kinase (GMP:ATP), EC 2.7.4.8
   ATP + GMP <=> ADP + GDP  (cytosol)
   Genes: WP_008594351.1

36. 5'-nucleotidase (GMP), EC 3.1.3.5
   GMP + H2O => Guanosine + Phosphate  (cytosol)
   Genes: WP_008593342.1 or WP_008599161.1 or WP_040677384.1

37. Pyrimidine oxygenase
   H+ + Nicotinamide adenine dinucleotide - reduced + O2 + Uracil => Nicotinamide adenine dinucleotide + Ureidoacrylate peracid  (cytosol)

38. Peroxyureidoacrylate hydrolase, EC 3.5.1.110
   H2O + Ureidoacrylate peracid => Carbamate + H+ + Peroxyaminoacrylate  (cytosol)
   Genes: WP_008598460.1

39. Carbamate deaminase, EC 4.2.1.104
   Carbamate + 2 H+ => CO2 + Ammonium  (cytosol)
   Genes: none (spontaneous)

40. Peroxyaminoacrylate reductase
   Nicotinamide adenine dinucleotide - reduced + Peroxyaminoacrylate => 3-Aminoacrylate + H2O + Nicotinamide adenine dinucleotide  (cytosol)
   Genes: WP_008596519.1

41. 3-aminoacrylate hydrolase, EC 3.5.1.-
   3-Aminoacrylate + H+ + H2O => Malonate semialdehyde + Ammonium  (cytosol)
   Genes: WP_008593651.1

42. Uracil phosphoribosyltransferase, EC 2.4.2.9
   5-Phospho-alpha-D-ribose 1-diphosphate + Uracil => Diphosphate + UMP  (cytosol)
   Genes: WP_008596270.1

43. 5'-nucleotidase (UMP), EC 3.1.3.5
   H2O + UMP => Phosphate + Uridine  (cytosol)
   Genes: WP_008593342.1 or WP_008599161.1 or WP_040677384.1

44. UMP kinase, EC 2.7.4.4
   ATP + UMP <=> ADP + UDP  (cytosol)
   Genes: WP_008595606.1 or WP_051011610.1

45. ATP amine hydrolysis (spontaneous), EC 3.5.4.18
   ATP + H+ + H2O => ITP + Ammonium  (cytosol)
   Genes: none (spontaneous)

46. Adentylate kinase (ITP)
   AMP + ITP <=> ADP + IDP  (cytosol)
   Genes: WP_008597539.1

47. Nucleoside triphosphate pyrophosphorylase (itp), EC 3.6.1.8
   H2O + ITP => H+ + IMP + Diphosphate  (cytosol)
   Genes: WP_008594736.1

48. Cytosine deaminase, EC 3.5.4.1
   Cytosine + H+ + H2O => Ammonium + Uracil  (cytosol)
   Genes: WP_008598458.1 or WP_040678388.1

49. Cytidylate kinase (CMP), EC 2.7.4.25
   ATP + CMP <=> ADP + CDP  (cytosol)
   Genes: WP_051011610.1

50. Nucleoside-diphosphate kinase (ATP:CDP), EC 2.7.4.6
   ATP + CDP <=> ADP + CTP  (cytosol)
   Genes: WP_008594322.1 or WP_008597539.1

51. Nucleoside triphosphate pyrophosphorylase (ctp), EC 3.6.1.8
   CTP + H2O => CMP + H+ + Diphosphate  (cytosol)
   Genes: WP_008594442.1 or WP_008597484.1 or WP_008598075.1

52. Ribonucleoside-diphosphate reductase (CDP), EC 1.17.4.1
   CDP + Reduced thioredoxin => DCDP + H2O + Oxidized thioredoxin  (cytosol)
   Genes: WP_008593281.1 or WP_008596445.1 or (WP_008596590.1 and WP_081582652.1)

53. Cytidylate kinase (dCMP), EC 2.7.4.25
   ATP + DCMP <=> ADP + DCDP  (cytosol)
   Genes: WP_051011610.1

54. Nucleoside-diphosphate kinase (ATP:dCDP), EC 2.7.4.6
   ATP + DCDP <=> ADP + DCTP  (cytosol)
   Genes: WP_008594322.1 or WP_008597539.1

55. DCTP deaminase, EC 3.5.4.13
   DCTP + H+ + H2O => DUTP + Ammonium  (cytosol)
   Genes: WP_008594973.1

56. DUTP diphosphatase, EC 3.6.1.23
   DUTP + H2O => DUMP + H+ + Diphosphate  (cytosol)
   Genes: WP_008596289.1

57. 5'-nucleotidase (dUMP), EC 3.1.3.89
   DUMP + H2O => Deoxyuridine + Phosphate  (cytosol)
   Genes: WP_008593342.1 or WP_008599161.1

58. Deoxyuridine kinase (ATP:Deoxyuridine), EC 2.7.1.21
   ATP + Deoxyuridine => ADP + DUMP + H+  (cytosol)
   Genes: WP_008598584.1

59. Thymidylate synthase, EC 2.1.1.45
   DUMP + 5,10-Methylenetetrahydrofolate => 7,8-Dihydrofolate + DTMP  (cytosol)
   Genes: WP_008593044.1

60. DTMP kinase, EC 2.7.4.9
   ATP + DTMP <=> ADP + DTDP  (cytosol)
   Genes: WP_008597472.1

61. Nucleoside-diphosphate kinase (ATP:dTDP), EC 2.7.4.6
   ATP + DTDP <=> ADP + DTTP  (cytosol)
   Genes: WP_008594322.1 or WP_008597539.1

62. Nucleoside triphosphate pyrophosphorylase (dttp), EC 3.6.1.19
   DTTP + H2O => DTMP + H+ + Diphosphate  (cytosol)
   Genes: WP_008597484.1

63. 5'-nucleotidase (dTMP), EC 3.1.3.89
   DTMP + H2O => Phosphate + Thymidine  (cytosol)
   Genes: WP_008593342.1 or WP_008599161.1 or WP_040677384.1

64. Thymidine kinase (ATP:thymidine), EC 2.7.1.21
   ATP + Thymidine => ADP + DTMP + H+  (cytosol)
   Genes: WP_008598584.1

65. Uridylate kinase (dUMP), EC 2.7.4.9
   ATP + DUMP <=> ADP + DUDP  (cytosol)
   Genes: WP_008595606.1

66. Nucleoside-diphosphate kinase (ATP:dUDP), EC 2.7.4.6
   ATP + DUDP <=> ADP + DUTP  (cytosol)
   Genes: WP_008594322.1 or WP_008597539.1

67. Nucleoside triphosphate pyrophosphorylase (dctp), EC 3.6.1.65
   DCTP + H2O => DCMP + H+ + Diphosphate  (cytosol)
   Genes: WP_008594442.1 or WP_008597484.1 or WP_008598075.1

68. 5'-nucleotidase (dCMP), EC 3.1.3.89
   DCMP + H2O => Deoxycytidine + Phosphate  (cytosol)
   Genes: WP_008593342.1 or WP_008599161.1 or WP_040677384.1

69. Deoxycytidine deaminase, EC 3.5.4.5
   Deoxycytidine + H+ + H2O => Deoxyuridine + Ammonium  (cytosol)
   Genes: WP_008596266.1

70. Ribonucleoside-diphosphate reductase (CDP) (glutaredoxin)
   CDP + Glutaredoxin (reduced) => DCDP + Glutaredoxin (oxidized) + H2O  (cytosol)
   Genes: (WP_008595932.1 and WP_008596590.1 and WP_081582652.1) or (WP_008596590.1 and WP_008598069.1 and WP_081582652.1)

71. Diguanylate cyclase
   2 GTP => 2 Diphosphate + Cyclic diguanosine monophosphate  (cytosol)
   Genes: WP_008593435.1 or WP_008595947.1 or WP_008596265.1 or WP_008597820.1 or WP_008597864.1 or WP_008597893.1 or WP_008597986.1 or WP_008598103.1 or WP_008598339.1 or WP_040677394.1 or WP_040678402.1

72. GTP amine hydrolysis (spontaneous)
   GTP + H+ + H2O => Ammonium + XTP  (cytosol)
   Genes: none (spontaneous)

73. Nucleoside triphosphate pyrophosphorylase (xtp), EC 3.6.1.66
   H2O + XTP => H+ + Diphosphate + Xanthosine 5'-phosphate  (cytosol)
   Genes: WP_008594736.1

74. Linear diguanylate phosphodiesterase
   H2O + 5-Phosphoguanylyl(3->5)guanosine => 2 GMP + H+  (cytosol)

75. Nucleoside-diphosphate kinase (ATP:GDP), EC 2.7.4.6
   ATP + GDP <=> ADP + GTP  (cytosol)
   Genes: WP_008594322.1 or WP_008597539.1

76. Nucleoside-diphosphate kinase (ATP:UDP), EC 2.7.4.6
   ATP + UDP <=> ADP + UTP  (cytosol)
   Genes: WP_008594322.1 or WP_008597539.1

77. Nucleoside triphosphate pyrophosphorylase (utp), EC 3.6.1.8
   H2O + UTP => H+ + Diphosphate + UMP  (cytosol)
   Genes: WP_008597484.1

78. Nicotinate-nucleotide adenylyltransferase, EC 2.7.7.18
   ATP + H+ + Nicotinate D-ribonucleotide <=> Deamino-NAD+ + Diphosphate  (cytosol)
   Genes: WP_040677546.1

79. 5'-nucleotidase (CMP), EC 3.1.3.91
   CMP + H2O => Cytidine + Phosphate  (cytosol)
   Genes: WP_008593342.1 or WP_008599161.1 or WP_040677384.1

80. Cytidine deaminase, EC 3.5.4.5
   Cytidine + H+ + H2O => Ammonium + Uridine  (cytosol)
   Genes: WP_008596266.1

81. 5'-nucleotidase (AMP), EC 3.1.3.5
   AMP + H2O => Adenosine + Phosphate  (cytosol)
   Genes: WP_008593342.1 or WP_008599161.1 or WP_040677384.1

82. Adenosine deaminase, EC 3.5.4.4
   Adenosine + H+ + H2O => Inosine + Ammonium  (cytosol)
   Genes: WP_008596272.1

83. Adenosine kinase, EC 2.7.1.74
   Adenosine + ATP => ADP + AMP + H+  (cytosol)
   Genes: WP_008594747.1 or WP_008597539.1

84. Nucleoside triphosphate pyrophosphorylase (gtp), EC 3.6.1.8
   GTP + H2O => GMP + H+ + Diphosphate  (cytosol)
   Genes: WP_008597484.1 or WP_008599330.1

85. Nucleoside triphosphate pyrophosphorylase (atp), EC 3.6.1.8
   ATP + H2O => AMP + H+ + Diphosphate  (cytosol)
   Genes: WP_008597484.1

86. Ribonucleoside-diphosphate reductase (ADP), EC 1.17.4.1
   ADP + Reduced thioredoxin => DADP + H2O + Oxidized thioredoxin  (cytosol)
   Genes: WP_008593281.1 or WP_008596445.1

87. Deoxyadenylate kinase, EC 2.7.4.3
   ATP + DAMP <=> ADP + DADP  (cytosol)
   Genes: WP_008597539.1 or WP_008598805.1

88. Nucleoside-diphosphate kinase (ATP:dADP), EC 2.7.4.6
   ATP + DADP <=> ADP + DATP  (cytosol)
   Genes: WP_008594322.1 or WP_008597539.1

89. DATP amine hydrolysis (spontaneous)
   DATP + H+ + H2O => DITP + Ammonium  (cytosol)
   Genes: none (spontaneous)

90. Nucleoside triphosphate pyrophosphorylase (ditp), EC 3.6.1.66
   DITP + H2O => DIMP + H+ + Diphosphate  (cytosol)
   Genes: WP_008594736.1

91. 5'-nucleotidase (dIMP)
   DIMP + H2O => Deoxyinosine + Phosphate  (cytosol)
   Genes: WP_008599161.1

92. Nucleoside triphosphate pyrophosphorylase (datp), EC 3.6.1.19
   DATP + H2O => DAMP + H+ + Diphosphate  (cytosol)
   Genes: WP_008597484.1

93. 5'-nucleotidase (dAMP), EC 3.1.3.89
   DAMP + H2O => Deoxyadenosine + Phosphate  (cytosol)
   Genes: WP_008593342.1 or WP_008599161.1 or WP_040677384.1

94. Deoxyadenosine deaminase, EC 3.5.4.4
   Deoxyadenosine + H+ + H2O => Deoxyinosine + Ammonium  (cytosol)
   Genes: WP_008596272.1

95. Ribonucleoside-diphosphate reductase (ADP) (glutaredoxin)
   ADP + Glutaredoxin (reduced) => DADP + Glutaredoxin (oxidized) + H2O  (cytosol)
   Genes: (WP_008595932.1 and WP_008596590.1 and WP_081582652.1) or (WP_008596590.1 and WP_008598069.1 and WP_081582652.1)

96. Ribonucleoside-diphosphate reductase (GDP), EC 1.17.4.1
   GDP + Reduced thioredoxin => DGDP + H2O + Oxidized thioredoxin  (cytosol)
   Genes: WP_008593281.1 or WP_008596445.1 or (WP_008596590.1 and WP_081582652.1)

97. Deoxyguanylate kinase (dGMP:ATP), EC 2.7.4.8
   ATP + DGMP <=> ADP + DGDP  (cytosol)
   Genes: WP_008594351.1

98. Nucleoside-diphosphate kinase (ATP:dGDP), EC 2.7.4.6
   ATP + DGDP <=> ADP + DGTP  (cytosol)
   Genes: WP_008594322.1 or WP_008597539.1

99. Nucleoside triphosphate pyrophosphorylase (dgtp), EC 3.6.1.19
   DGTP + H2O => DGMP + H+ + Diphosphate  (cytosol)
   Genes: WP_008597484.1 or WP_008599330.1

100. 5'-nucleotidase (dGMP), EC 3.1.3.89
   DGMP + H2O => Deoxyguanosine + Phosphate  (cytosol)
   Genes: WP_008593342.1 or WP_008599161.1 or WP_040677384.1

101. Nucleoside triphosphate tripolyhydrolase, EC 3.1.5.1
   DGTP + H2O => Deoxyguanosine + Inorganic triphosphate  (cytosol)
   Genes: WP_008599172.1

102. Ribonucleoside-diphosphate reductase (GDP) (glutaredoxin)
   GDP + Glutaredoxin (reduced) => DGDP + Glutaredoxin (oxidized) + H2O  (cytosol)
   Genes: (WP_008595932.1 and WP_008596590.1 and WP_081582652.1) or (WP_008596590.1 and WP_008598069.1 and WP_081582652.1)

103. Ribonucleoside-diphosphate reductase (UDP), EC 1.17.4.1
   Reduced thioredoxin + UDP => DUDP + H2O + Oxidized thioredoxin  (cytosol)
   Genes: WP_008593281.1 or WP_008596445.1

104. Ribonucleoside-diphosphate reductase (UDP) (glutaredoxin)
   Glutaredoxin (reduced) + UDP => DUDP + Glutaredoxin (oxidized) + H2O  (cytosol)
   Genes: (WP_008595932.1 and WP_008596590.1 and WP_081582652.1) or (WP_008596590.1 and WP_008598069.1 and WP_081582652.1)

Genes: WP_008593342.1, WP_008593651.1, WP_008596272.1, WP_081582691.1, WP_008597539.1, WP_008594747.1, WP_008598112.1, WP_008598827.1, WP_040676866.1, WP_008598458.1, WP_040678388.1, WP_008596266.1, WP_051011610.1, WP_008598805.1, WP_008594973.1, WP_008594351.1, WP_008593435.1, WP_008595947.1, WP_008596265.1, WP_008597820.1, WP_008597864.1, WP_008597893.1, WP_008597986.1, WP_008598103.1, WP_008598339.1, WP_040677394.1, WP_040678402.1, WP_008597472.1, WP_008598584.1, WP_008595507.1, WP_040677352.1, WP_008596289.1, WP_008597590.1, WP_008597770.1, WP_008593289.1, WP_008593160.1, WP_008595897.1, WP_008598135.1, WP_008597594.1, WP_008597595.1, WP_008594762.1, WP_008594322.1, WP_040677546.1, WP_008599161.1, WP_040677384.1, WP_008597484.1, WP_008599330.1, WP_008594736.1, WP_008594442.1, WP_008598075.1, WP_008599172.1, WP_008598269.1, WP_008599242.1, WP_008596519.1, WP_008596267.1, WP_008593281.1, WP_008596445.1, WP_008595932.1, WP_008596590.1, WP_081582652.1, WP_008598069.1, WP_008593044.1, WP_008595606.1, WP_008596270.1, WP_008598460.1, WP_008593084.1